A KEGG organism pathway
Organism: Nonomuraea fuscirosea (Prokaryotes > Bacteria > Actinomycetota > Nonomuraea)
The steps and any description are KEGG's general ones. This genome's genes are matched to them by orthology.

Reaction sequence 1
1) L-Aspartate => 4-Phospho-L-aspartate. ATP + L-Aspartate <=> ADP + 4-Phospho-L-aspartate (R00480, EC 2.7.2.4). Catalysed by aspartate kinase: OIE67_47220.
2) 4-Phospho-L-aspartate => L-Aspartate 4-semialdehyde. L-Aspartate 4-semialdehyde + Orthophosphate + NADP+ <=> 4-Phospho-L-aspartate + NADPH + H+ (R02291, EC 1.2.1.11). Catalysed by aspartate-semialdehyde dehydrogenase: OIE67_47215.
3) L-Aspartate 4-semialdehyde <=> L-Homoserine. L-Homoserine + NAD+ <=> L-Aspartate 4-semialdehyde + NADH + H+ (R01773, EC 1.1.1.3). Catalysed by homoserine dehydrogenase: OIE67_04325, OIE67_37965. Alternatively: L-Homoserine + NADP+ <=> L-Aspartate 4-semialdehyde + NADPH + H+ (R01775, EC 1.1.1.3). Catalysed by homoserine dehydrogenase: OIE67_04325, OIE67_37965.
4) L-Homoserine => O-Phospho-L-homoserine. ATP + L-Homoserine <=> ADP + O-Phospho-L-homoserine (R01771, EC 2.7.1.39). Catalysed by homoserine kinase: thrB (OIE67_37940).
5) O-Phospho-L-homoserine => L-Threonine. O-Phospho-L-homoserine + H2O <=> L-Threonine + Orthophosphate (R01466, EC 4.2.3.1). Catalysed by threonine synthase: OIE67_08085, thrC (OIE67_19785), thrC (OIE67_37945), OIE67_43770, thrC (OIE67_51735).

Reaction sequence 2
1) 3-Phospho-D-glycerate <=> 3-Phosphonooxypyruvate. 3-Phospho-D-glycerate + NAD+ <=> 3-Phosphonooxypyruvate + NADH + H+ (R01513, EC 1.1.1.95). Catalysed by D-3-phosphoglycerate dehydrogenase / 2-oxoglutarate reductase: serA (OIE67_01135), OIE67_01600, OIE67_47155.
2) 3-Phosphonooxypyruvate <=> O-Phospho-L-serine. O-Phospho-L-serine + 2-Oxoglutarate <=> 3-Phosphonooxypyruvate + L-Glutamate (R04173, EC 2.6.1.52). Catalysed by phosphoserine aminotransferase: serC (OIE67_42535).
3) O-Phospho-L-serine => L-Serine. O-Phospho-L-serine + H2O <=> L-Serine + Orthophosphate (R00582, EC 3.1.3.3). Catalysed by phosphoserine phosphatase: serB (OIE67_45520).

Reaction sequence 3
1) Choline => Betaine aldehyde. Choline + Acceptor <=> Betaine aldehyde + Reduced acceptor (R01025, EC 1.1.99.1). Catalysed by choline dehydrogenase: betA (OIE67_37260).
2) Betaine aldehyde => Betaine. Betaine aldehyde + NAD+ + H2O <=> Betaine + NADH + 2 H+ (R02565, EC 1.2.1.8). Catalysed by betaine-aldehyde dehydrogenase: OIE67_36790. Alternatively: Betaine aldehyde + NADP+ + H2O <=> Betaine + NADPH + 2 H+ (R02566, EC 1.2.1.8). Catalysed by betaine-aldehyde dehydrogenase: OIE67_36790.

Reaction sequence 4
1) Glycine + Lipoylprotein <=> [Protein]-S8-aminomethyldihydrolipoyllysine + CO2 (R03425, EC 1.4.4.2). Catalysed by glycine cleavage system P protein (glycine dehydrogenase): gcvP (OIE67_23550).
2) [Protein]-S8-aminomethyldihydrolipoyllysine + Tetrahydrofolate <=> Dihydrolipoylprotein + 5,10-Methylenetetrahydrofolate + Ammonia (R04125, EC 2.1.2.10). Catalysed by glycine cleavage system T protein (aminomethyltransferase): gcvT (OIE67_37440).
3) Dihydrolipoylprotein => Lipoylprotein. Dihydrolipoylprotein + NAD+ <=> Lipoylprotein + NADH + H+ (R03815, EC 1.8.1.4). Catalysed by dihydrolipoyl dehydrogenase: lpdA (OIE67_29150), lpdA (OIE67_51300).
4) From the substrate of step 2: Glycine + Tetrahydrofolate => Ammonia + 5,10-Methylenetetrahydrofolate. Glycine + Tetrahydrofolate + NAD+ <=> 5,10-Methylenetetrahydrofolate + Ammonia + CO2 + NADH + H+ (R01221, EC 1.4.1.27). Catalysed by glycine cleavage system P protein (glycine dehydrogenase): gcvP; dihydrolipoyl dehydrogenase: lpdA; glycine cleavage system T protein (aminomethyltransferase): gcvT; glycine cleavage system H protein: gcvH (OIE67_37445).

Reaction sequence 5 (genes listed for only part of it)
1) Betaine => N,N-Dimethylglycine. Reaction R13016. No gene is listed for this step.
2) N,N-Dimethylglycine => Sarcosine. N,N-Dimethylglycine + Tetrahydrofolate + Oxygen <=> Sarcosine + 5,10-Methylenetetrahydrofolate + Hydrogen peroxide (R01564, EC 1.5.3.10). Catalysed by dimethylglycine oxidase: OIE67_35180.
3) Sarcosine => Glycine. Sarcosine + H2O + Oxygen <=> Glycine + Formaldehyde + Hydrogen peroxide (R00610, EC 1.5.3.1). Catalysed by sarcosine oxidase: solA (OIE67_18510), OIE67_23750; sarcosine oxidase, subunit beta: OIE67_35175; sarcosine oxidase, subunit delta: OIE67_35170. Alternatively: Sarcosine + Tetrahydrofolate + Oxygen <=> Glycine + 5,10-Methylenetetrahydrofolate + Hydrogen peroxide (R12967, EC 1.5.3.24). Catalysed by sarcosine oxidase, subunit beta: OIE67_35175; sarcosine oxidase, subunit delta: OIE67_35170.
4) Glycine <=> L-Serine. 5,10-Methylenetetrahydrofolate + Glycine + H2O <=> Tetrahydrofolate + L-Serine (R00945, EC 2.1.2.1). Catalysed by glycine hydroxymethyltransferase: OIE67_08050, OIE67_37890.
5) L-Serine => Pyruvate. L-Serine <=> Pyruvate + Ammonia (R00220, EC 4.3.1.17, 4.3.1.19). Catalysed by L-serine dehydratase: OIE67_37450; threonine dehydratase: OIE67_04340, ilvA (OIE67_13785), OIE67_29445, OIE67_43985.

Further reactions
L-Serine + L-Homocysteine => L-Cystathionine. L-Serine + L-Homocysteine <=> L-Cystathionine + H2O (R01290, EC 4.2.1.22). Catalysed by cystathionine beta-synthase: OIE67_54140.
L-Threonine <=> Glycine. L-Threonine <=> Glycine + Acetaldehyde (R00751, EC 4.1.2.48). Catalysed by threonine aldolase: OIE67_29590, OIE67_47625.
Glycine <=> L-2-Amino-3-oxobutanoic acid. Acetyl-CoA + Glycine <=> CoA + L-2-Amino-3-oxobutanoic acid (R00371, EC 2.3.1.29). Catalysed by glycine C-acetyltransferase: OIE67_51970.
Aminoacetone => Methylglyoxal. Aminoacetone + H2O + Oxygen <=> Methylglyoxal + Ammonia + Hydrogen peroxide (R02529, EC 1.4.3.21). Catalysed by primary-amine oxidase: OIE67_33295.
Glycine <=> Glyoxylate. Glycine + 2-Oxoglutarate <=> Glyoxylate + L-Glutamate (R00372, EC 2.6.1.44). Catalysed by alanine-glyoxylate transaminase / serine-glyoxylate transaminase / serine-pyruvate transaminase: OIE67_32660.
Glycine <=> L-Allothreonine. L-Allothreonine <=> Glycine + Acetaldehyde (R06171, EC 4.1.2.48). Catalysed by threonine aldolase: OIE67_29590, OIE67_47625.
L-Threonine => 2-Oxobutanoate. L-Threonine <=> 2-Oxobutanoate + Ammonia (R00996, EC 4.3.1.19). Catalysed by threonine dehydratase: OIE67_04340, ilvA, OIE67_29445, OIE67_43985.
L-Threonine => L-2-Amino-3-oxobutanoic acid. L-Threonine + NAD+ <=> L-2-Amino-3-oxobutanoic acid + NADH + H+ (R01465, EC 1.1.1.103). Catalysed by threonine 3-dehydrogenase: tdh (OIE67_51975).
L-Serine <=> Hydroxypyruvate. L-Serine + Pyruvate <=> Hydroxypyruvate + L-Alanine (R00585, EC 2.6.1.51). Catalysed by alanine-glyoxylate transaminase / serine-glyoxylate transaminase / serine-pyruvate transaminase: OIE67_32660.
L-Serine <=> Glycine. L-Serine + Glyoxylate <=> Hydroxypyruvate + Glycine (R00588, EC 2.6.1.45). Catalysed by alanine-glyoxylate transaminase / serine-glyoxylate transaminase / serine-pyruvate transaminase: OIE67_32660.
L-Serine <=> D-Serine (R00589, EC 5.1.1.10). Catalysed by amino-acid racemase: OIE67_19710.
L-Serine => L-Cysteine. L-Serine + Hydrogen sulfide <=> L-Cysteine + H2O (R00891, EC 4.2.1.22). Catalysed by cystathionine beta-synthase: OIE67_54140.
L-Serine => Phosphatidylserine. CDP-diacylglycerol + L-Serine <=> CMP + Phosphatidylserine (R01800, EC 2.7.8.8). Catalysed by CDP-diacylglycerol---serine O-phosphatidyltransferase: pssA (OIE67_12285).
L-Serine => L-Tryptophan. L-Serine + Indoleglycerol phosphate <=> L-Tryptophan + D-Glyceraldehyde 3-phosphate + H2O (R02722, EC 4.2.1.20). Catalysed by tryptophan synthase alpha chain: trpA (OIE67_18825), trpA (OIE67_27895); tryptophan synthase beta chain: trpB (OIE67_18820), trpB (OIE67_27900).
D-Glycerate => 2-Phospho-D-glycerate. D-Glycerate + ATP <=> 2-Phospho-D-glycerate + ADP (R08572, EC 2.7.1.165). Catalysed by glycerate 2-kinase: OIE67_28630.
2-Phospho-D-glycerate <=> 3-Phospho-D-glycerate (R01518, EC 5.4.2.11). Catalysed by 2,3-bisphosphoglycerate-dependent phosphoglycerate mutase: OIE67_42790; 2,3-bisphosphoglycerate-dependent phosphoglycerate mutase: OIE67_28140, OIE67_53650.

Compounds on the reference map, across all species
CO2; Ammonia; Pyruvate; Glycine; Glyoxylate; L-Aspartate; L-Serine; L-Tryptophan; L-Cysteine; Tetrahydrofolate; 2-Oxobutanoate; Choline; 5,10-Methylenetetrahydrofolate; Hydroxypyruvate; L-Threonine; 3-Phospho-D-glycerate; Sarcosine; D-Glycerate; L-Homoserine; Creatine; 5-Aminolevulinate; L-Aspartate 4-semialdehyde; Methylglyoxal; Betaine aldehyde; Guanidinoacetate; 2-Phospho-D-glycerate; Betaine; D-Serine; 1,3-Diaminopropane; O-Phospho-L-serine; N,N-Dimethylglycine; O-Phospho-L-homoserine; [Protein]-S8-aminomethyldihydrolipoyllysine; Aminoacetone; Lipoylprotein; L-Cystathionine; Phosphatidylserine; Dihydrolipoylprotein; 4-Phospho-L-aspartate; (R)-1-Aminopropan-2-ol; 3-Phosphonooxypyruvate; L-2,4-Diaminobutanoate; L-2-Amino-3-oxobutanoic acid; L-Allothreonine; Ectoine; N(gamma)-Acetyldiaminobutyrate; 5-Hydroxyectoine; N(alpha)-Acetyl-L-2,4-diaminobutyrate

This pathway is Glycine, serine and threonine metabolism - Nonomuraea fuscirosea.
KEGG pathway nfs00260
Class: Metabolism > Amino acid metabolism

Serine is derived from 3-phospho-D-glycerate, an intermediate of glycolysis, and glycine is derived from serine. Threonine is an essential amino acid, which animals cannot synthesize. In bacteria and plants, threonine is derived from aspartate.

Modules complete in this genome
Serine biosynthesis, glycerate-3P => serine (M00020)
Threonine biosynthesis, aspartate => homoserine => threonine (M00018)
Betaine biosynthesis, choline => betaine (M00555)
Glycine cleavage system (M00621)

Related pathways
Glycolysis / Gluconeogenesis; Citrate cycle (TCA cycle); Purine metabolism; Alanine, aspartate and glutamate metabolism; Cysteine and methionine metabolism; Valine, leucine and isoleucine biosynthesis; Lysine biosynthesis; Arginine and proline metabolism; Cyanoamino acid metabolism; D-Amino acid metabolism; Glycerophospholipid metabolism; Sphingolipid metabolism; Pyruvate metabolism; Glyoxylate and dicarboxylate metabolism; Propanoate metabolism; Methane metabolism; Porphyrin metabolism; Sulfur metabolism
